Basal transcription factors - Liolophura japonica (common chiton)
KEGG pathway ljp03022
Organism: Liolophura japonica (common chiton) (Eukaryotes > Animals > other Protostomes > Mollusks)
Projected from a reference pathway through KEGG orthologs, so not all of it need apply to this organism.
Only part of this genome's gene assignments is listed here.
Class: Genetic Information Processing > Transcription

Genes
  135472478: cyclin-dependent kinase 7 [K02202; EC 2.7.11.22, 2.7.11.23]
  135467647: transcription initiation factor IIA subunit 1-like [K03122]
  135463103: transcription initiation factor TFIIA small subunit [K03123]
  135480628: transcription initiation factor TFIIB [K03124]
  135472292: transcription initiation factor TFIID subunit 1 [K03125; EC 2.3.1.48, 2.7.11.1]
  135481939: transcription initiation factor TFIID subunit 12 [K03126]
  135468437: transcription initiation factor TFIID subunit 13 [K03127]
  135469817: transcription initiation factor TFIID subunit 2-like [K03128]
  135475048: transcription initiation factor TFIID subunit 4 [K03129]
  135464062: TAF5-like RNA polymerase II p300/CBP-associated factor-associated factor 65 kDa subunit 5L [K03130]
  135473786: transcription initiation factor TFIID subunit 7 [K03132]
  135475411: transcription initiation factor TFIID subunit 10 [K03134]
  135468394: transcription initiation factor TFIID subunit 11 [K03135]
  135478150: transcription initiation factor TFIIE subunit alpha [K03136]
  135461581: transcription initiation factor TFIIE subunit beta [K03137]
  135470510: transcription initiation factor TFIIF subunit alpha [K03138]
  135479073: transcription initiation factor TFIIF subunit beta [K03139; EC 5.6.2.-]
  135467820: transcription initiation factor TFIIH subunit 1 [K03141]
  135474872: transcription initiation factor TFIIH subunit 2 [K03142]
  135476653: transcription initiation factor TFIIH subunit 3 [K03143]
  135480540: transcription initiation factor TFIIH subunit 4 [K03144]
  135462841: cyclin H [K06634]
  135467749: CDK-activating kinase assembly factor MAT1 [K10842]
  135477416: DNA excision repair protein ERCC-3 [K10843; EC 5.6.2.4]
  135466510: DNA excision repair protein ERCC-2 [K10844; EC 5.6.2.3]
  135479262: transcription initiation factor TFIID subunit 9 [K14535]
  135468335: transcription initiation factor TFIID subunit 8 [K14649]
  135476081: transcription initiation factor TFIID subunit 15 [K14651]
